Organism: Secale cereale
Source: MapMan bin assignment (PLAZA 5.0)

Genes assigned to this bin (12):
GWHGASIY006678, GWHGASIY019559, GWHGASIY020466, GWHGASIY022473, GWHGASIY025786, GWHGASIY026788, GWHGASIY027801, GWHGASIY034365, GWHGASIY035418, GWHGASIY042208, GWHGASIY042372, GWHGASIY043233

MapMan bin: Solute transport > carrier-mediated transport > CPA superfamily > CPA-1 family > proton:cation antiporter (NHX)
Identifier: 24.2.8.1.1
Parent bin: Solute transport > carrier-mediated transport > CPA superfamily > CPA-1 family
